Target: FGL1
Organism: Homo sapiens
Evidence: text mining, prediction, high-throughput screens or automatic expansion of pathway diagrams; not curated as such by hand
Identifier: Q08830
Protein name: Fibrinogen-like protein 1

Text-mined or predicted regulation:
FOXA2 (Hepatocyte nuclear factor 3-beta) induces transcription of FGL1 [ENCODE-proximal, ExTRI; PMID 24093963]
HMGA1 (High mobility group protein HMG-I/HMG-Y) induces transcription of FGL1 [TFactS, DoRothEA confidence D; PMID 19304666]
Transcription factors without a cited paper, each regulates transcription of FGL1: CCNT2, CEBPB, E2F6, EGR1, ETS1, FOS, FOSL1, GABPA, GATA1, GATA2, HDAC2, HMGN3, JUN, JUNB, JUND, MAFK, MAX, MXI1, MYC, NFYA, REST, SETDB1, SIRT6, SMARCA4, SP1, SRF, TAF1, TAL1, TBP, USF1, YY1, ZBTB33 [ENCODE-distal]; CEBPA, CTCF, E2F1, ESR1, GATA3, MITF, STAT1, TFAP2C [PAZAR, DoRothEA confidence D]; EP300 [ENCODE-distal, ENCODE-proximal]; ETV4, HHEX, MBD4, MYBL2, ZC3H8, ZNF175 [ReMap, DoRothEA confidence D]; FOXA1 [ENCODE-proximal, PAZAR, DoRothEA confidence D]; HNF4A [ARACNe-GTEx, PAZAR, DoRothEA confidence D]